A KEGG organism pathway
Organism: Plasmodium knowlesi (Eukaryotes > Protists > Alveolates > Apicomplexans)
Derived from the reference map by orthology, which does not show that the pathway is active here.

Reaction sequence 1:
1. IMP => Xanthosine 5'-phosphate. IMP + NAD+ + H2O <=> Xanthosine 5'-phosphate + NADH + H+ (R01130, EC 1.1.1.205). Catalysed by IMP dehydrogenase: PKNH_0718800 (7319933).
2. Xanthosine 5'-phosphate => GMP. ATP + Xanthosine 5'-phosphate + Ammonia <=> AMP + Diphosphate + GMP (R01230, EC 6.3.5.2). Catalysed by GMP synthase (glutamine-hydrolysing): PKNH_0812400 (7320196). Alternatively: ATP + Xanthosine 5'-phosphate + L-Glutamine + H2O <=> AMP + Diphosphate + GMP + L-Glutamate (R01231, EC 6.3.5.2). Catalysed by GMP synthase (glutamine-hydrolysing): PKNH_0812400.
3. GMP <=> GDP. ATP + GMP <=> ADP + GDP (R00332, EC 2.7.4.8). Catalysed by guanylate kinase: PKNH_0727200 (7320017).
4. GDP <=> GTP. ATP + GDP <=> ADP + GTP (R00330, EC 2.7.4.6). Catalysed by nucleoside-diphosphate kinase: PKNH_1104800 (7321729).

Reaction sequence 2:
1. IMP => N6-(1,2-Dicarboxyethyl)-AMP. GTP + IMP + L-Aspartate <=> GDP + Orthophosphate + N6-(1,2-Dicarboxyethyl)-AMP (R01135, EC 6.3.4.4). Catalysed by adenylosuccinate synthase: PKNH_1117300 (7321848).
2. N6-(1,2-Dicarboxyethyl)-AMP => AMP. N6-(1,2-Dicarboxyethyl)-AMP <=> Fumarate + AMP (R01083, EC 4.3.2.2). Catalysed by adenylosuccinate lyase: PKNH_0414300 (7319273).
3. AMP <=> ADP. ATP + AMP <=> 2 ADP (R00127, EC 2.7.4.3). Catalysed by adenylate kinase: PKNH_0507200 (7319306), PKNH_0503500 (7319557), PKNH_0808600 (7320455); adenylate kinase: PKNH_0202600 (7318673).
4. ADP <=> ATP. ATP + NDP <=> ADP + Nucleoside triphosphate (R00331, EC 2.7.4.6). Catalysed by nucleoside-diphosphate kinase: PKNH_1104800.

Reaction sequence 3:
1. ADP => dADP. dADP + Thioredoxin disulfide + H2O <=> Thioredoxin + ADP (R02017, EC 1.17.4.1). Catalysed by ribonucleoside-diphosphate reductase subunit M1: PKNH_0423900 (7322619); ribonucleoside-diphosphate reductase subunit M2: PKNH_0815900 (7320232), PKNH_1352500 (7322928).
2. dADP <=> dATP. ATP + dADP <=> ADP + dATP (R01137, EC 2.7.4.6). Catalysed by nucleoside-diphosphate kinase: PKNH_1104800.
3. New starting compound: GDP => dGDP. dGDP + Thioredoxin disulfide + H2O <=> GDP + Thioredoxin (R02019, EC 1.17.4.1). Catalysed by ribonucleoside-diphosphate reductase subunit M1: PKNH_0423900; ribonucleoside-diphosphate reductase subunit M2: PKNH_0815900, PKNH_1352500.
4. dGDP <=> dGTP. ATP + dGDP <=> ADP + dGTP (R01857, EC 2.7.4.6). Catalysed by nucleoside-diphosphate kinase: PKNH_1104800.
5. New starting compound: CDP => dCDP. dCDP + Thioredoxin disulfide + H2O <=> Thioredoxin + CDP (R02024, EC 1.17.4.1). Catalysed by ribonucleoside-diphosphate reductase subunit M1: PKNH_0423900; ribonucleoside-diphosphate reductase subunit M2: PKNH_0815900, PKNH_1352500.
6. dCDP => dCTP. ATP + dCDP <=> ADP + dCTP (R02326, EC 2.7.4.6). Catalysed by nucleoside-diphosphate kinase: PKNH_1104800.
7. New starting compound: UDP => dUDP. dUDP + Thioredoxin disulfide + H2O <=> Thioredoxin + UDP (R02018, EC 1.17.4.1). Catalysed by ribonucleoside-diphosphate reductase subunit M1: PKNH_0423900; ribonucleoside-diphosphate reductase subunit M2: PKNH_0815900, PKNH_1352500.
8. dUDP => dUTP. ATP + dUDP <=> ADP + dUTP (R02331, EC 2.7.4.6). Catalysed by nucleoside-diphosphate kinase: PKNH_1104800.

Further reactions:
* 1-(5'-Phosphoribosyl)-5-amino-4-(N-succinocarboxamide)-imidazole <=> 1-(5'-Phosphoribosyl)-5-amino-4-imidazolecarboxamide. 1-(5'-Phosphoribosyl)-5-amino-4-(N-succinocarboxamide)-imidazole <=> Fumarate + 1-(5'-Phosphoribosyl)-5-amino-4-imidazolecarboxamide (R04559, EC 4.3.2.2). Catalysed by adenylosuccinate lyase: PKNH_0414300.
* AMP => IMP. AMP + H2O <=> IMP + Ammonia (R00181, EC 3.5.4.6). Catalysed by AMP deaminase: PKNH_1271000 (7322499).
* IMP => Inosine. IMP + H2O <=> Inosine + Orthophosphate (R01126, EC 3.1.3.99, 3.1.3.-). Catalysed by IMP and pyridine-specific 5'-nucleotidase: PKNH_1305800 (7322805).
* Adenosine => Inosine. Adenosine + H2O <=> Inosine + Ammonia (R01560, EC 3.5.4.4). Catalysed by adenosine deaminase: PKNH_0614300 (7319624).
* Allantoate <=> Urea. Allantoate + H2O <=> (S)-Ureidoglycolate + Urea (R02422, EC 3.5.3.4). Catalysed by allantoicase: PKNH_1241800 (7322071).
* D-Ribose 5-phosphate => 5-Phospho-alpha-D-ribose 1-diphosphate. ATP + D-Ribose 5-phosphate <=> AMP + 5-Phospho-alpha-D-ribose 1-diphosphate (R01049, EC 2.7.6.1). Catalysed by ribose-phosphate pyrophosphokinase: PKNH_1200800 (7322517), PKNH_1203700 (7322546).
* Hypoxanthine => IMP. IMP + Diphosphate <=> Hypoxanthine + 5-Phospho-alpha-D-ribose 1-diphosphate (R01132, EC 2.4.2.8). Catalysed by hypoxanthine phosphoribosyltransferase: PKNH_0812200 (7320194).
* dAMP <=> dADP. ATP + dAMP <=> ADP + dADP (R01547, EC 2.7.4.3). Catalysed by adenylate kinase: PKNH_0507200, PKNH_0503500, PKNH_0808600; adenylate kinase: PKNH_0202600.
* Deoxyadenosine => Deoxyinosine. Deoxyadenosine + H2O <=> Deoxyinosine + Ammonia (R02556, EC 3.5.4.4). Catalysed by adenosine deaminase: PKNH_0614300.
* Xanthine => Xanthosine 5'-phosphate. Xanthosine 5'-phosphate + Diphosphate <=> Xanthine + 5-Phospho-alpha-D-ribose 1-diphosphate (R02142, EC 2.4.2.8). Catalysed by hypoxanthine phosphoribosyltransferase: PKNH_0812200.
* P1,P4-Bis(5'-adenosyl)tetraphosphate => ATP. P1,P4-Bis(5'-adenosyl)tetraphosphate + H2O <=> ATP + AMP (R00184, EC 3.6.1.17). Catalysed by bis(5'-nucleosidyl)-tetraphosphatase: PKNH_1012300 (7321212).
* 3',5'-Cyclic AMP => AMP. 3',5'-Cyclic AMP + H2O <=> AMP (R00191, EC 3.1.4.17, 3.1.4.53). Catalysed by 3',5'-cyclic-nucleotide phosphodiesterase: PKNH_1210500 (7322284), PKNH_1422100 (7323455); cAMP-specific phosphodiesterase 4: PKNH_1422200 (7323456).
* Guanine => GMP. GMP + Diphosphate <=> Guanine + 5-Phospho-alpha-D-ribose 1-diphosphate (R01229, EC 2.4.2.8). Catalysed by hypoxanthine phosphoribosyltransferase: PKNH_0812200.
* dGTP => dGMP. dGTP + H2O <=> dGMP + Diphosphate (R01855, EC 3.6.1.-). Catalysed by XTP/dITP diphosphohydrolase: PKNH_0316200 (7318830).
* dGMP <=> dGDP. ATP + dGMP <=> ADP + dGDP (R02090, EC 2.7.4.8). Catalysed by guanylate kinase: PKNH_0727200.
* N6-Succino-2-amino-2'-deoxyadenylate => dZMP. N6-Succino-2-amino-2'-deoxyadenylate <=> dZMP + Fumarate (R12851, EC 4.3.2.2). Catalysed by adenylosuccinate lyase: PKNH_0414300.
* dZMP => dZDP. dZMP + ATP <=> dZDP + ADP (R12852, EC 2.7.4.8). Catalysed by guanylate kinase: PKNH_0727200.
* dZDP => dZTP. dZDP + ATP <=> dZTP + ADP (R12853, EC 2.7.4.6). Catalysed by nucleoside-diphosphate kinase: PKNH_1104800.
* Guanosine 3'-diphosphate 5'-triphosphate <=> Guanosine 3',5'-bis(diphosphate). Guanosine 3'-diphosphate 5'-triphosphate + H2O <=> Guanosine 3',5'-bis(diphosphate) + Orthophosphate (R03409, EC 3.6.1.11). Catalysed by exopolyphosphatase: PKNH_1356100 (7322735).
* GTP => 3',5'-Cyclic GMP. GTP <=> 3',5'-Cyclic GMP + Diphosphate (R00434, EC 4.6.1.2). Catalysed by guanylate cyclase, other: PKNH_1110800 (7321791).
* 3',5'-Cyclic GMP => GMP. 3',5'-Cyclic GMP + H2O <=> GMP (R01234, EC 3.1.4.17). Catalysed by 3',5'-cyclic-nucleotide phosphodiesterase: PKNH_1210500, PKNH_1422100.
* GTP => P1,P4-Bis(5'-guanosyl) tetraphosphate. P1,P4-Bis(5'-guanosyl) tetraphosphate + H2O <=> GTP + GMP (R01232, EC 3.6.1.17). Catalysed by bis(5'-nucleosidyl)-tetraphosphatase: PKNH_1012300.
* P1,P3-Bis(5'-adenosyl) triphosphate => ADP. P1,P3-Bis(5'-adenosyl) triphosphate + H2O <=> ADP + AMP (R00187, EC 3.6.1.29). Catalysed by bis(5'-adenosyl)-triphosphatase: PKNH_0423500 (7322623).
* IDP <=> ITP. ATP + IDP <=> ADP + ITP (R00722, EC 2.7.4.6). Catalysed by nucleoside-diphosphate kinase: PKNH_1104800.
* ITP => IMP. ITP + H2O <=> IMP + Diphosphate (R00720, EC 3.6.1.66). Catalysed by XTP/dITP diphosphohydrolase: PKNH_0316200.
* alpha-D-Ribose 1-phosphate <=> D-Ribose 5-phosphate (R01057, EC 5.4.2.2). Catalysed by phosphoglucomutase: PKNH_0812300 (7320195).
* P1,P4-Bis(5'-xanthosyl) tetraphosphate => XTP. P1,P4-Bis(5'-xanthosyl) tetraphosphate + H2O <=> XTP + Xanthosine 5'-phosphate (R02805, EC 3.6.1.17). Catalysed by bis(5'-nucleosidyl)-tetraphosphatase: PKNH_1012300.
* XTP => Xanthosine 5'-phosphate. XTP + H2O <=> Xanthosine 5'-phosphate + Diphosphate (R02720, EC 3.6.1.66). Catalysed by XTP/dITP diphosphohydrolase: PKNH_0316200.
* dIDP <=> dITP. ATP + dIDP <=> ADP + dITP (R03530, EC 2.7.4.6). Catalysed by nucleoside-diphosphate kinase: PKNH_1104800.
* dITP => 2'-Deoxyinosine 5'-phosphate. dITP + H2O <=> 2'-Deoxyinosine 5'-phosphate + Diphosphate (R03531, EC 3.6.1.66). Catalysed by XTP/dITP diphosphohydrolase: PKNH_0316200.

Name of this pathway: Purine metabolism - Plasmodium knowlesi
KEGG pathway pkn00230
Class: Metabolism > Nucleotide metabolism

Modules complete in this genome:
* Adenine ribonucleotide biosynthesis, IMP => ADP,ATP (M00049)
* Guanine ribonucleotide biosynthesis, IMP => GDP,GTP (M00050)
* Deoxyribonucleotide biosynthesis, ADP/GDP/CDP/UDP => dATP/dGTP/dCTP/dUTP (M00053)
* PRPP biosynthesis, ribose-5P => PRPP (M00005)
